A KEGG organism pathway
Organism: Loktanella salsilacus (Prokaryotes > Bacteria > Alphaproteobacteria > Loktanella)
Genes are placed on KEGG's reference pathway by orthology. The organism may not use every step.

Interactions and regulation (reference wiring, genes placed by orthology)
- KBK07_15940 [prtC] inhibits LL-37.
- KBK07_18645 [acrA] binds KBK07_18640 [acrB].
- The complex of KBK07_18645 [acrA] + KBK07_18640 [acrB] binds KBK07_11355 [tolC].
- lpxA activates KDO2-lipid A.

Genes
- KBK07_15940: hypothetical protein [K01406; EC 3.4.24.40]
- KBK07_05635: N-acetylmuramoyl-L-alanine amidase [K01448; EC 3.5.1.28]
- KBK07_03980: Do family serine endopeptidase [K04771; EC 3.4.21.107]
- KBK07_04625: Do family serine endopeptidase [K04771; EC 3.4.21.107]
- KBK07_18645: efflux RND transporter periplasmic adaptor subunit [K03585]
- KBK07_18640: efflux RND transporter permease subunit [K18138]
- KBK07_11355: TolC family outer membrane protein [K12340]
- lpxA (KBK07_06755): acyl-ACP--UDP-N-acetylglucosamine O-acyltransferase [K00677; EC 2.3.1.129]
- mprF (KBK07_10890): bifunctional lysylphosphatidylglycerol flippase/synthetase MprF [K14205; EC 2.3.2.3]

The pathway described above: Cationic antimicrobial peptide (CAMP) resistance - Loktanella salsilacus
KEGG pathway lsal01503
Class: Human Diseases > Drug resistance: antimicrobial
